Organism: Rhizobacter koreensis. Proteins placed by automatic annotation (unreviewed entries).

Other members. Genes: lspA (HQN59_15625, A0A7Y6NPY6), lspA (HQN59_19285, A0A7Y6NRL7), lspA (HQN59_21845, A0A7Y6NSA1)

Pathway: lipoprotein biosynthesis (signal peptide cleavage) (protein modification) in Rhizobacter koreensis.
